Acetyl-CoA biosynthesis in Panaeolus cyanescens

Class: Metabolic intermediate biosynthesis. Proteins placed by automatic annotation (unreviewed entries).

Sub-pathway: acetyl-CoA from acetate
Step 1 of 2: acetate kinase (EC 2.7.2.1). Genes: CVT24_010328 (A0A409VE85)
  acetate + ATP = acetyl phosphate + ADP [RHEA:11352]
